MapMan bin: RNA processing > ribonuclease activities > protein-only ribonuclease (RNase P)
Species: Aquilegia oxysepala
Database: MapMan bin assignment (PLAZA 5.0)
Identifier: 16.6.2
Parent bin: RNA processing > ribonuclease activities

Genes assigned to this bin (5):
Aqoxy177s001, Aqoxy2G01280, Aqoxy2G01294, Aqoxy6G00286, Aqoxy7G03829
